# RNA degradation - Sinomonas puerhi
KEGG pathway spue03018
Organism: Sinomonas puerhi (Prokaryotes > Bacteria > Actinomycetota > Sinomonas)
Derived from the reference map by orthology, which does not show that the pathway is active here.
Class: Genetic Information Processing > Folding, sorting and degradation

Genes:
- AB5L97_10570: Rne/Rng family ribonuclease [K08300; EC 3.1.26.12]
- eno (AB5L97_06145): (GenBank) phosphopyruvate hydratase [K01689; EC 4.2.1.11]
- AB5L97_07375: polyribonucleotide nucleotidyltransferase [K00962; EC 2.7.7.8]
- AB5L97_14235: DEAD/DEAH box helicase [K05592; EC 5.6.2.7]
- AB5L97_03465: RecQ family ATP-dependent DNA helicase [K03654; EC 5.6.2.4]
- rho (AB5L97_11790): (GenBank) transcription termination factor Rho [K03628]
- AB5L97_07460: ribonuclease J [K12574; EC 3.1.-.-]
- dnaK (AB5L97_16000): (GenBank) molecular chaperone DnaK [K04043]
- groL (AB5L97_04375): (GenBank) chaperonin GroEL [K04077; EC 5.6.1.7]
- groL (AB5L97_13195): (GenBank) chaperonin GroEL [K04077; EC 5.6.1.7]
- AB5L97_14085: RNA degradosome polyphosphate kinase [K00937; EC 2.7.4.1]
- ppk2 (AB5L97_13590): (GenBank) polyphosphate kinase 2 [K22468; EC 2.7.4.34]
- AB5L97_19645: CCA tRNA nucleotidyltransferase [K00974; EC 2.7.7.72, 3.1.3.-, 3.1.4.-]
